Gut microbiome atlas model msp_1387: genome-scale metabolic model of unclassified Desulfovibrio (metagenomic species pangenome msp_1387)
An automatically built model of a metagenomic species pangenome from the Human Gut Microbiome Atlas. It has no gene rules.

The model has 1160 reactions, 1244 metabolites and 0 genes. Metabolites by compartment: cytosol 1116, boundary 123, extracellular 4, extracellularC 1.
The model file names no subsystems; reactions are grouped by the subsystem or pathway that their identifiers have in BiGG, VMH, KEGG or MetaCyc, so a group may be only a fragment of its pathway.

Subsystems (reactions, genes):
- Reactions with no subsystem: 310, 0
- Transport: 136, 0
- Exchange and demand reactions: 115, 0
- Purine metabolism: 51, 0
- Fatty acid biosynthesis: 41, 0
- Porphyrin and chlorophyll metabolism: 30, 0
- Pyrimidine metabolism: 22, 0
- Cysteine and methionine metabolism: 19, 0
- Arginine and proline metabolism: 18, 0
- Phenylalanine, tyrosine and tryptophan biosynthesis: 16, 0
- Nicotinate and nicotinamide metabolism: 14, 0
- Glycine, serine and threonine metabolism: 14, 0
- Folate biosynthesis: 13, 0
- Glycerophospholipid metabolism: 13, 0
- Terpenoid backbone biosynthesis: 13, 0
- Lysine biosynthesis: 12, 0
- Ubiquinone and other terpenoid-quinone biosynthesis: 12, 0
- Alanine, aspartate and glutamate metabolism: 11, 0
- Pantothenate and CoA biosynthesis: 11, 0
- Glyoxylate and dicarboxylate metabolism: 10, 0
- Glycolysis / Gluconeogenesis: 10, 0
- Amino sugar and nucleotide sugar metabolism: 9, 0
- One carbon pool by folate: 9, 0
- Starch and sucrose metabolism: 9, 0
- Pentose phosphate pathway: 9, 0
- Aminoacyl-tRNA biosynthesis: 9, 0
- Butanoate metabolism: 8, 0
- Primary bile acid biosynthesis: 8, 0
- Benzoate degradation: 7, 0
- Glutathione metabolism: 7, 0
- Thiamine metabolism: 7, 0
- Histidine metabolism: 7, 0
- Peptidoglycan biosynthesis: 7, 0
- Pyruvate metabolism: 6, 0
- Pentose and glucuronate interconversions: 6, 0
- Nitrogen metabolism: 5, 0
- Vitamin B6 metabolism: 5, 0
- Glycerolipid metabolism: 5, 0
- Chloroalkane and chloroalkene degradation: 5, 0
- Carotenoid biosynthesis: 5, 0
- Drug metabolism - other enzymes: 5, 0
- Methane metabolism: 4, 0
- Phenylalanine metabolism: 4, 0
- Citrate cycle (TCA cycle): 4, 0
- Biotin metabolism: 4, 0
- Aminobenzoate degradation: 4, 0
- Fructose and mannose metabolism: 4, 0
- Tryptophan metabolism: 4, 0
- Steroid hormone biosynthesis: 4, 0
- Biosynthesis of 12-, 14- and 16-membered macrolides: 4, 0
- Riboflavin metabolism: 3, 0
- D-Glutamine and D-glutamate metabolism: 3, 0
- beta-Alanine metabolism: 3, 0
- Sulfur metabolism: 3, 0
- Inositol phosphate metabolism: 3, 0
- Biosynthesis of vancomycin group antibiotics: 3, 0
- Lipoic acid metabolism: 3, 0
- alpha-Linolenic acid metabolism: 3, 0
- Galactose metabolism: 2, 0
- D-Alanine metabolism: 2, 0
- Propanoate metabolism: 2, 0
- Carbon fixation in photosynthetic organisms: 2, 0
- L-idonate degradation: 2, 0
- Tyrosine metabolism: 2, 0
- Phenylpropanoid biosynthesis: 2, 0
- Fatty Acid Degradation: 2, 0
- Selenocompound metabolism: 2, 0
- Caprolactam degradation: 2, 0
- Cyanoamino acid metabolism: 2, 0
- Steroid biosynthesis: 2, 0
- Xylene degradation: 2, 0
- Limonene and pinene degradation: 2, 0
- Naphthalene degradation: 2, 0
- adenosylcobalamin biosynthesis II (aerobic): 2, 0
- Ether lipid metabolism: 2, 0
- Biosynthesis of unsaturated fatty acids: 2, 0
- pyruvate fermentation to acetate and lactate I: 1, 0
- superpathway of chorismate metabolism: 1, 0
- S-methyl-5-thio-alpha-D-ribose 1-phosphate degradation II: 1, 0
- Streptomycin biosynthesis: 1, 0
- Synthesis and degradation of ketone bodies: 1, 0
- Biosynthesis of siderophore group nonribosomal peptides: 1, 0
- succinoglycan biosynthesis: 1, 0
- L-lysine biosynthesis I: 1, 0
- C5-Branched dibasic acid metabolism: 1, 0
- Ascorbate and aldarate metabolism: 1, 0
- Lysine degradation: 1, 0
- Lipopolysaccharide biosynthesis: 1, 0
- superpathway of seleno-compound metabolism: 1, 0
- arachidonate metabolites biosynthesis: 1, 0
- Valine, leucine and isoleucine degradation: 1, 0
- Valine, leucine and isoleucine biosynthesis: 1, 0
- Styrene degradation: 1, 0
- Ethylbenzene degradation: 1, 0
- Biosynthesis of ansamycins: 1, 0
- Bisphenol degradation: 1, 0
- long-chain fatty acid activation: 1, 0
- hydrogen oxidation II (aerobic, NAD): 1, 0
- Taurine and hypotaurine metabolism: 1, 0
- hydrogen oxidation III (anaerobic, NADP): 1, 0
- UREA CYCLE: 1, 0
- superpathway of cytosolic glycolysis (plants), pyruvate dehydrogenase and TCA cycle: 1, 0
- superpathway of fatty acid biosynthesis II (plant): 1, 0
- palmitate biosynthesis I (animals and fungi): 1, 0
- superpathway of methylglyoxal degradation: 1, 0
- Arachidonic acid metabolism: 1, 0
- Retinol metabolism: 1, 0
- sulfide oxidation III (persulfide dioxygenase): 1, 0
- ketogluconate metabolism: 1, 0
- ATP biosynthesis: 1, 0
- L-leucine degradation I: 1, 0

Biomass reaction Biomass_Bacteria: 54.613 H2O + 59.98 ATP + 0.001787 NAD + 4.5e-05 NADH + 0.000335 NADPH + 0.000112 NADP + 0.000168 CoA + 0.01128 NH3 + 0.000223 FAD + 0.000223 Pyridoxal phosphate + 0.000223 S-Adenosyl-L-methionine + 0.000279 Acetyl-CoA + 0.2557 L-Glutamate + 0.000223 Heme + 0.003008 Mn2+ + 0.5953 Glycine + 0.003008 Zn2+ + 0.4991 L-Alanine + 0.2091 GTP + 0.3334 L-Lysine + 0.2342 L-Aspartate + 0.000223 GSH + 0.00376 Sulfate + 0.2874 L-Arginine + 0.1298 CTP + 0.2557 L-Glutamine + 0.2097 L-Serine + 0.000223 TPP + 0.003008 Cu2+ + 0.1493 L-Methionine + 0.1401 UTP + 0.004512 Ca2+ + 0.05523 L-Tryptophan + 0.18 L-Phenylalanine + 0.134 L-Tyrosine + 3.1e-05 Malonyl-CoA + 9.8e-05 Succinyl-CoA + 0.08899 L-Cysteine + 0.000223 Tetrahydrofolate + 0.004512 Cl- + 0.4378 L-Leucine + 0.02481 dATP + 0.03327 Putrescine + 0.0921 L-Histidine + 0.000223 5-10-Methylenetetrahydrofolate + 0.2148 L-Proline + 0.2342 L-Asparagine + 0.003008 Co2+ + 0.4119 L-Valine + 0.2465 L-Threonine + 0.000223 10-Formyltetrahydrofolate + 0.000223 Chorismate + 0.000223 Riboflavin + 0.02561 dGTP + 0.007519 Mg + 0.006744 Spermidine + 0.2823 L-Isoleucine + 0.000223 5-Methyltetrahydrofolate + 0.02561 dCTP + 0.02481 TTP + 0.000223 Siroheme + 5.5e-05 Bactoprenyl diphosphate + 0.006767 Fe2+ + 0.006767 fe3 + 0.001345 two linked disacharide tripeptide murein units (uncrosslinked, middle of chain) + 0.000605 two disacharide linked murein units, tripeptide crosslinked tetrapeptide (A2pm->D-ala) (middle of chain) + 0.005381 two linked disacharide tetrapeptide murein units (uncrosslinked, middle of chain) + 0.005448 two disacharide linked murein units, tetrapeptide corsslinked tetrapeptide (A2pm->D-ala) (middle of chain) + 0.000673 three disacharide linked murein units (tetrapeptide crosslinked tetrapeptide (A2pm->D-ala) & tetrapeptide corsslinked tetrapeptide (A2pm->D-ala)) (middle of chain) => 59.81 ADP + 58.8062 Phosphate + 0.7498 PPi + 59.81 H+ + Biomass